Oxidative phosphorylation in Methylotenera mobilis JLW8

Class: Energy metabolism. Proteins placed by automatic annotation (unreviewed entries).

Member: cytochrome-c oxidase (EC 7.1.1.9). Genes: Mmol_0545 (C6WU56), Mmol_0553 (C6WU64), Mmol_0722 (C6WUN3)
  4 Fe(II)-[cytochrome c] + O2 + 8 H(+)(in) = 4 Fe(III)-[cytochrome c] + 2 H2O + 4 H(+)(out) [RHEA:11436]
Other members. Genes: Mmol_0542 (C6WU53), Mmol_0719 (C6WUN0)
